# RNA processing > RNA modification > mRNA methylation > adenosine N6-methylation

Organism: Aquilegia oxysepala
Source: MapMan bin assignment (PLAZA 5.0)

RNA processing > RNA modification > mRNA methylation > adenosine N6-methylation > adenosine N6-methyltransferase complex (5):
Aqoxy1G00646, Aqoxy1G03753, Aqoxy3G01091, Aqoxy3G02821, Aqoxy7G00280

RNA processing > RNA modification > mRNA methylation > adenosine N6-methylation > E3 ubiquitin ligase (HAKAI) (1):
Aqoxy1G00739

Identifier: 16.5.8.1
Parent bin: RNA processing > RNA modification > mRNA methylation
Child terms with annotated genes: RNA processing > RNA modification > mRNA methylation > adenosine N6-methylation > adenosine N6-methyltransferase complex (5); RNA processing > RNA modification > mRNA methylation > adenosine N6-methylation > E3 ubiquitin ligase (HAKAI) (1)
